Riboflavin metabolism in Lentihominibacter faecis
Subsystem of 2764712.3 (emmamglass/ProbioticsAndWomensHealth), a genome-scale metabolic model of Lentihominibacter faecis. It holds 10 reactions and 10 genes.
The model file names no subsystems; reactions are grouped by the subsystem or pathway that their identifiers have in BiGG, VMH, KEGG or MetaCyc, so a group may be only a fragment of its pathway.
The model names genes by KEGG entries, such as bih:BIP78_0102. These are probably homologs, not this organism's own genes.

- 5-Amino-6--5-phosphoribitylaminouracil + H2O → Phosphate + 4--1-D-Ribitylamino-5-aminouracil in the cytosol. 5-amino-6-(5-phosphoribitylamino)uracil phosphatase (EC 3.1.3.-, 3.1.3.104), encoded by bih:BIP78_0102 or ntr:B0W44_17335 or lao:AOX59_18145.
- 4--1-D-Ribitylamino-5-aminouracil + 3-4-dihydroxy-2-butanone4-phosphate → 6-7-Dimethyl-8--1-D-ribityllumazine + 2 H2O + Phosphate + H+ in the cytosol. 5-amino-6-(D-ribitylamino)uracil butanedionetransferase (EC 2.5.1.78), encoded by obj:EIO64_04900.
- H+ + 2 6-7-Dimethyl-8--1-D-ribityllumazine → Riboflavin + 4--1-D-Ribitylamino-5-aminouracil in the cytosol. 6,7-Dimethyl-8-(1-D-ribityl)lumazine:6,7-dimethyl-8-(1-D-ribityl) (EC 2.5.1.9), encoded by eel:EUBELI_20113.
- ATP + Riboflavin ⇌ ADP + FMN in the cytosol. ATP:riboflavin 5'-phosphotransferase (EC 2.7.1.26), encoded by abut:Ami103574_06775 or sbr:SY1_23010.
- FMN + H2O → Riboflavin + Phosphate + H+ in the cytosol. Fmn Hydrolase (EC 3.1.3.-, 3.1.3.102, 3.1.3.2), encoded by bih:BIP78_0102 or msv:Mesil_2351.
- ATP + FMN → PPi + FAD in the cytosol. ATP:FMN adenylyltransferase (EC 2.7.7.2), encoded by abut:Ami103574_06775 or sbr:SY1_23010.
- D-Ribulose5-phosphate → Formate + H+ + 3-4-dihydroxy-2-butanone4-phosphate in the cytosol. 3,4-Dihydroxy-2-butanone 4-phosphate synthase (EC 4.1.99.12), encoded by elm:ELI_2293.
- 3 H2O + GTP → 2,5-Diamino-6-(5'-phosphoribosylamino)-4-pyrimidineone + PPi + Formate + 3 H+ in the cytosol. GTP 7,8-8,9-dihydrolase (diphosphate-forming) (EC 3.5.4.25), encoded by elm:ELI_2293.
- H2O + H+ + 2,5-Diamino-6-(5'-phosphoribosylamino)-4-pyrimidineone → 5-Amino-6--5-phosphoribosylaminouracil + NH3 in the cytosol. 2,5-Diamino-6-hydroxy-4-(5-phosphoribosylamino)-pyrimidine 2-aminohydrolase (EC 3.5.4.26), encoded by capr:EQM14_11400.
- NADP + 5-Amino-6--5-phosphoribitylaminouracil ⇌ NADPH + H+ + 5-Amino-6--5-phosphoribosylaminouracil in the cytosol. 5-Amino-6-(5-Phosphoribitylamino)Uracil:Nadp+ 1'-Oxidoreductase (EC 1.1.1.193), encoded by capr:EQM14_11400.

Genes: obj:EIO64_04900, bih:BIP78_0102, ntr:B0W44_17335, lao:AOX59_18145, msv:Mesil_2351, abut:Ami103574_06775, sbr:SY1_23010, elm:ELI_2293, capr:EQM14_11400, eel:EUBELI_20113